Organism: Sedimentitalea arenosa. Proteins placed by automatic annotation (unreviewed entries).

Sub-pathway: L-glutamate from L-proline
Step 2 of 2: L-glutamate gamma-semialdehyde dehydrogenase (EC 1.2.1.88); proline dehydrogenase (EC 1.5.5.2). Genes: putA (JF290_07675, A0A8J7JGH2)
  L-glutamate 5-semialdehyde + NAD(+) + H2O = L-glutamate + NADH + 2 H(+) [RHEA:30235]
  L-proline + a quinone = (S)-1-pyrroline-5-carboxylate + a quinol + H(+) [RHEA:23784]

Pathway: L-proline degradation into L-glutamate (amino-acid degradation) in Sedimentitalea arenosa.
